One subsystem of EMBL GEMs Tanticharoenia sakaeratensis NBRC 103193, a genome-scale metabolic model of Tanticharoenia sakaeratensis NBRC 103193: 60 reactions and 31 genes.
The model file names no subsystems; reactions are grouped by the subsystem or pathway that their identifiers have in BiGG, VMH, KEGG or MetaCyc, so a group may be only a fragment of its pathway.

1. 2 Phosphoglycolate transport inout via proton symport
   H+ [extracellular space] + 2-Phosphoglycolate [extracellular space] <-> 2-Phosphoglycolate [cytosol] + H+ [cytosol]

2. 4-hydroxy-L-threonine transport
   4-Hydroxy-L-threonine [extracellular space] <-> 4-Hydroxy-L-threonine [periplasm]
   Genes: WP_048847127.1

3. 5 Methylthio D ribose transport inout via proton symport
   5-Methylthio-D-ribose [extracellular space] + H+ [extracellular space] <-> 5-Methylthio-D-ribose [cytosol] + H+ [cytosol]

4. L arabinitol transport via passive diffusion
   L Arabinitol [extracellular space] <-> L Arabinitol [cytosol]

5. 4 aminobenzoate extracellular to cytosol
   4-Aminobenzoate [extracellular space] <-> 4-Aminobenzoate [cytosol]

6. Adenosine transport in via proton symport
   Adenosine [extracellular space] + H+ [extracellular space] -> Adenosine [cytosol] + H+ [cytosol]
   Genes: WP_048848420.1 or WP_048849639.1

7. Agmatine/putrescine antiporter (periplasm)
   Putrescine [cytosol] + Agmatine [periplasm] <-> Agmatine [cytosol] + Putrescine [periplasm]
   Genes: WP_048847640.1

8. L-arabinose transport via proton symport
   L-Arabinose [extracellular space] + H+ [extracellular space] <-> L-Arabinose [cytosol] + H+ [cytosol]
   Genes: WP_084712358.1

9. Beta Alanine transport in via proton symport
   Beta-Alanine [extracellular space] + H+ [extracellular space] -> Beta-Alanine [cytosol] + H+ [cytosol]
   Genes: WP_048850859.1

10. Butanesulfonate transport via ABC system
   ATP [cytosol] + H2O [cytosol] + Butanesulfonate [extracellular space] -> ADP [cytosol] + H+ [cytosol] + Phosphate [cytosol] + Butanesulfonate [cytosol]

11. Cadminum transport out via antiport
   Cadmium [cytosol] + H+ [extracellular space] + Potassium [extracellular space] -> H+ [cytosol] + Potassium [cytosol] + Cadmium [extracellular space]
   Genes: WP_084711932.1

12. Citrate transport in via Ni complex
   Citrate [extracellular space] + H+ [extracellular space] + Nickel [extracellular space] -> Citrate [cytosol] + H+ [cytosol] + Nickel [cytosol]

13. COAt
   CoA [extracellular space] <-> CoA [cytosol]

14. Chromate transport out via proton antiport
   H+ [extracellular space] + Chromate [cytosol] -> H+ [cytosol] + Chromate [extracellular space]

15. Cytosine transport in via proton symport
   Cytosine [extracellular space] + H+ [extracellular space] -> Cytosine [cytosol] + H+ [cytosol]
   Genes: WP_048849639.1

16. Copper export via ATPase, EC 3.6.3.4
   ATP [cytosol] + Cu2+ [cytosol] + H2O [cytosol] -> ADP [cytosol] + H+ [cytosol] + Phosphate [cytosol] + Cu2+ [extracellular space]
   Genes: WP_048850554.1 or WP_084712196.1

17. Cytidine transport in via proton symport
   Cytidine [extracellular space] + H+ [extracellular space] -> Cytidine [cytosol] + H+ [cytosol]
   Genes: WP_048848420.1

18. Dodecanoate transport via proton symport
   Dodecanoate (n-C12:0) [periplasm] + H+ [periplasm] -> Dodecanoate (n-C12:0) [cytosol] + H+ [cytosol]

19. Dextrin transport in via proton symport
   H+ [extracellular space] + Dextrin [extracellular space] -> H+ [cytosol] + Dextrin [cytosol]

20. 1-deoxy-d-xyluose transport
   1-deoxy-D-xylulose [extracellular space] <-> 1-deoxy-D-xylulose [periplasm]
   Genes: WP_048847127.1

21. Ethanesulfonate transport via ABC system
   ATP [cytosol] + H2O [cytosol] + Ethanesulfonate [extracellular space] -> ADP [cytosol] + H+ [cytosol] + Phosphate [cytosol] + Ethanesulfonate [cytosol]

22. D-fructose transport in via proton symport (periplasm)
   D-Fructose [periplasm] + H+ [periplasm] -> D-Fructose [cytosol] + H+ [cytosol]
   Genes: WP_084712279.1

23. D galactose transport in via proton symport
   D-Galactose [extracellular space] + H+ [extracellular space] -> D-Galactose [cytosol] + H+ [cytosol]
   Genes: WP_053053627.1 or WP_084712150.1

24. D-galacturonate transport via proton symport, reversible
   D-Galacturonate [extracellular space] + H+ [extracellular space] <-> D-Galacturonate [cytosol] + H+ [cytosol]
   Genes: WP_048848987.1

25. D gluconate transport via proton symport
   H+ [extracellular space] + D Gluconate [extracellular space] -> H+ [cytosol] + D Gluconate [cytosol]
   Genes: WP_048848997.1

26. D-gluconate transport via proton symport, reversible
   D-Gluconate [extracellular space] + H+ [extracellular space] <-> D-Gluconate [cytosol] + H+ [cytosol]
   Genes: WP_048848997.1

27. D-glucuronate transport via proton symport, reversible
   D-Glucuronate [extracellular space] + H+ [extracellular space] <-> D-Glucuronate [cytosol] + H+ [cytosol]
   Genes: WP_048848987.1

28. Glycerol transport via uniport (facilitated diffusion)
   Glycerol [extracellular space] -> Glycerol [cytosol]
   Genes: WP_084712253.1

29. L-gulonate transport
   L-gulonate [extracellular space] <-> L-gulonate [periplasm]
   Genes: WP_048847127.1

30. Hexadecanoate transport via proton symport
   H+ [periplasm] + Hexadecanoate (n-C16:0) [periplasm] -> H+ [cytosol] + Hexadecanoate (n-C16:0) [cytosol]

31. Hexanesulfonate transport via ABC system
   ATP [cytosol] + H2O [cytosol] + Hexanesulfonate [extracellular space] -> ADP [cytosol] + H+ [cytosol] + Phosphate [cytosol] + Hexanesulfonate [cytosol]

32. L histidine reversible transport via proton symport
   H+ [extracellular space] + L-Histidine [extracellular space] <-> H+ [cytosol] + L-Histidine [cytosol]
   Genes: WP_048849393.1

33. Ydroxyphenylacetate transport in via proton symporter
   H+ [extracellular space] + 4-Hydroxyphenylacetate [extracellular space] <-> H+ [cytosol] + 4-Hydroxyphenylacetate [cytosol]

34. Inosine transport in via proton symport
   H+ [extracellular space] + Inosine [extracellular space] -> H+ [cytosol] + Inosine [cytosol]
   Genes: WP_048849639.1

35. Isethionate transport via ABC system
   ATP [cytosol] + H2O [cytosol] + Isethionate [extracellular space] -> ADP [cytosol] + H+ [cytosol] + Phosphate [cytosol] + Isethionate [cytosol]

36. MALTHPabc
   ATP [cytosol] + H2O [cytosol] + Maltoheptaose [extracellular space] -> ADP [cytosol] + H+ [cytosol] + Maltoheptaose [cytosol] + Phosphate [cytosol]

37. Manganese transport in via proton symport
   H+ [extracellular space] + Mn2+ [extracellular space] -> H+ [cytosol] + Mn2+ [cytosol]
   Genes: WP_048851120.1

38. Sodium proton antiporter (H:NA is 2)
   Sodium [cytosol] + 2 H+ [extracellular space] -> 2 H+ [cytosol] + Sodium [extracellular space]
   Genes: WP_048850583.1

39. Nitrate transport in via proton symport
   H+ [extracellular space] + Nitrate [extracellular space] -> H+ [cytosol] + Nitrate [cytosol]
   Genes: WP_048848627.1

40. O-antigen unit (O5) translocase
   H+ [periplasm] + Undecaprenyl diphosphate galactose-rhamnose-mannose-abequose-acetyl [cytosol] -> H+ [cytosol] + Undecaprenyl diphosphate galactose-rhamnose-mannose-abequose-acetyl [periplasm]

41. O-antigen unit (O5) translocase
   Undecaprenyl diphosphate galactose-rhamnose-mannose-abequose-acetyl [periplasm] -> Undecaprenyl diphosphate galactose-rhamnose-mannose-abequose-acetyl [extracellular space]

42. Octadecanoate transport via proton symport
   H+ [periplasm] + Octadecanoate (n-C18:0) [periplasm] -> H+ [cytosol] + Octadecanoate (n-C18:0) [cytosol]

43. Octadecenoate transport via proton symport
   H+ [periplasm] + Octadecenoate (n-C18:1) [periplasm] -> H+ [cytosol] + Octadecenoate (n-C18:1) [cytosol]

44. Phosphate transport via ABC system, EC 3.6.3.27
   ATP [cytosol] + H2O [cytosol] + Phosphate [extracellular space] -> ADP [cytosol] + H+ [cytosol] + 2 Phosphate [cytosol]
   Genes: WP_048846469.1 and WP_048846475.1 and WP_048846633.1 and WP_084711988.1

45. QUINtex
   Quinate [extracellular space] <-> Quinate [periplasm]
   Genes: WP_048846379.1

46. Raffinose transport in via proton symport
   H+ [extracellular space] + Raffinose [extracellular space] -> H+ [cytosol] + Raffinose [cytosol]

47. Riboflavin transport in via proton symport
   H+ [extracellular space] + Riboflavin [extracellular space] -> H+ [cytosol] + Riboflavin [cytosol]

48. Nicotinamide riboside transport into periplasm
   N Ribosylnicotinamide C11H15N2O5 [extracellular space] -> N Ribosylnicotinamide C11H15N2O5 [periplasm]

49. Nicotinamide riboside transport
   N Ribosylnicotinamide C11H15N2O5 [periplasm] -> N Ribosylnicotinamide C11H15N2O5 [cytosol]
   Genes: WP_048848625.1

50. Sulfate transport in via proton symport
   H+ [extracellular space] + Sulfate [extracellular space] -> H+ [cytosol] + Sulfate [cytosol]
   Genes: WP_048848498.1

51. Sulfur diffusion
   Sulfur [extracellular space] <-> Sulfur [cytosol]
   Genes: none (spontaneous)

52. Sucrose transport via PEP:Pyr PTS
   Phosphoenolpyruvate [cytosol] + Sucrose [extracellular space] -> Pyruvate [cytosol] + Sucrose 6-phosphate [cytosol]

53. Sulfoacetate transport via ABC system
   ATP [cytosol] + H2O [cytosol] + Sulfoacetate [extracellular space] -> ADP [cytosol] + H+ [cytosol] + Phosphate [cytosol] + Sulfoacetate [cytosol]

54. Thymidine transport in via proton symport
   H+ [extracellular space] + Thymidine [extracellular space] -> H+ [cytosol] + Thymidine [cytosol]
   Genes: WP_048848420.1

55. Tetradecanoate transport via proton symport
   H+ [periplasm] + Tetradecanoate (n-C14:0) [periplasm] -> H+ [cytosol] + Tetradecanoate (n-C14:0) [cytosol]

56. Uracil transport in via proton symport
   H+ [extracellular space] + Uracil [extracellular space] -> H+ [cytosol] + Uracil [cytosol]
   Genes: WP_048848234.1

57. D-xylose transport via ABC system
   ATP [cytosol] + H2O [cytosol] + D-Xylose [extracellular space] -> ADP [cytosol] + H+ [cytosol] + Phosphate [cytosol] + D-Xylose [cytosol]
   Genes: WP_048848353.1 and WP_048848354.1 and WP_048848356.1

58. D-xylose transport in via proton symport
   H+ [extracellular space] + D-Xylose [extracellular space] -> H+ [cytosol] + D-Xylose [cytosol]
   Genes: WP_048850575.1

59. Citrate transport in via Zn complex
   Citrate [extracellular space] + H+ [extracellular space] + Zinc [extracellular space] -> Citrate [cytosol] + H+ [cytosol] + Zinc [cytosol]

60. Zinc transport out via antiport
   Zinc [cytosol] + H+ [extracellular space] + Potassium [extracellular space] -> H+ [cytosol] + Potassium [cytosol] + Zinc [extracellular space]
   Genes: WP_084711932.1

Subsystem: Transport